Pathway: Glycerolipid metabolism - Arachidicoccus ginsenosidimutans
KEGG pathway arb00561
Organism: Arachidicoccus ginsenosidimutans (Prokaryotes > Bacteria > Bacteroidota > Arachidicoccus)
The steps and any description are KEGG's general ones. This genome's genes are matched to them by orthology.
Class: Metabolism > Lipid metabolism

Reactions
  Acyl phosphate + sn-Glycerol 3-phosphate => 1-Acyl-sn-glycerol 3-phosphate. Acyl phosphate + sn-Glycerol 3-phosphate <=> 1-Acyl-sn-glycerol 3-phosphate + Orthophosphate (R12241, EC 2.3.1.275). Catalysed by acyl phosphate:glycerol-3-phosphate acyltransferase: A9P82_07765.
  1,2-Diacyl-sn-glycerol => Phosphatidate. ATP + 1,2-Diacyl-sn-glycerol <=> ADP + Phosphatidate (R02240, EC 2.7.1.107). Catalysed by diacylglycerol kinase (ATP): A9P82_08185; diacylglycerol kinase (ATP): A9P82_11895.
  Digalactosyl-diacylglycerol => 1,2-Diacyl-3-beta-D-galactosyl-sn-glycerol. Digalactosyl-diacylglycerol + H2O <=> 1,2-Diacyl-3-beta-D-galactosyl-sn-glycerol + D-Galactose (R04470, EC 3.2.1.22). Catalysed by alpha-galactosidase: A9P82_02800, A9P82_02845, A9P82_02880, A9P82_02920, A9P82_04630.
  D-Glyceraldehyde <=> D-Glycerate. D-Glyceraldehyde + NAD+ + H2O <=> D-Glycerate + NADH + H+ (R01752, EC 1.2.1.3). Catalysed by aldehyde dehydrogenase (NAD+): A9P82_04085.
  Glycerol <=> D-Glyceraldehyde. Glycerol + NADP+ <=> D-Glyceraldehyde + NADPH + H+ (R01041, EC 1.1.1.2). Catalysed by alcohol dehydrogenase (NADP+): A9P82_04935.

Compounds on the reference map, across all species
UDP-glucose; Acyl-CoA; sn-Glycerol 3-phosphate; D-Glucose 1-phosphate; Glycerone phosphate; Glycerol; Fatty acid; Acyl-[acyl-carrier protein]; Glycerone; 3-Phospho-D-glycerate; D-Glycerate; Phosphatidate; Triacylglycerol; D-Glyceraldehyde; 2-Phospho-D-glycerate; 1,2-Diacyl-sn-glycerol; 1-Acyl-sn-glycerol 3-phosphate; 3-Hydroxypropanal; 1-Acylglycerol; Acyl phosphate; Propane-1,3-diol; 1,2-Diacyl-3-beta-D-galactosyl-sn-glycerol; 3-D-Glucosyl-1,2-diacylglycerol; 2-Acyl-3-O-(beta-D-galactosyl)-sn-glycerol; 1,2-Diacyl-3-[3-(alpha-D-N-acetylneuraminyl)-beta-D-galactosyl]-sn-glycerol; 3-beta-D-Galactosyl-sn-glycerol; Digalactosyl-diacylglycerol; Acyl1-monogalactosyl-diacylglycerol; Diglucosyldiacylglycerol; Glycerophosphoglycoglycerolipid; Lipoteichoic acid; 1,2-Diacyl-3-alpha-D-glucosyl-sn-glycerol; alpha-Kojibiosyldiacylglycerol; UDP-6-sulfoquinovose; Sulfoquinovosyldiacylglycerol; Glycerophosphoglycoglycerolipid; Lipoteichoic acid; 1,2-Diacyl-3-O-[beta-D-galactosyl-(1->6)-beta-D-galactosyl]-sn-glycerol

Related pathways
  Glycolysis / Gluconeogenesis; Fatty acid degradation; Glycerophospholipid metabolism
